Target: Rnmt
Organism: Rattus norvegicus (translated from human by orthology)
Identifier: A0A8I6AG46

Regulation collected from pathway and interaction resources:
A6JCH6 activates Rnmt [HINT, HuRI, IntAct, SIGNOR; PMID 27422871, 33961781, 30021884, 32296183]
F7F4Z2 inhibits Rnmt [HINT, HPRD, HuRI, IntAct, SIGNOR; PMID 35271311, 11114884, 32296183, 26942677]
Cdk1 (Cyclin-dependent kinase 1) activates Rnmt [PhosphoSite, SIGNOR, Sparser, iPTMnet; PMID 26942677, 27317694, 27791484]
A6HC66 regulates transcription of Rnmt [HTRIdb; PMID 19828020]
Binding partners, no direction known: F1LT58 [HINT, HuRI, IntAct; PMID 33961781, 35271311, 32296183]